A KEGG organism pathway
Organism: Tinamus guttatus (white-throated tinamou) (Eukaryotes > Animals > Birds > Palaeognathae)
The steps and any description are KEGG's general ones. This genome's genes are matched to them by orthology.
Only part of this genome's gene assignments is listed here.

Interactions and regulation (reference wiring, genes placed by orthology):
* RSPO1 group (RSPO1, RSPO2, RSPO3, RSPO4) is linked to LGR4/LGR5/LGR6 (relation type not given).
* RSPO1 group inhibits RNF43 and ZNRF3.
* ZNRF3 inhibits FZD3 group (FZD3, FZD4, FZD5, FZD6, FZD7, FZD1, FZD9, FZD10, 104578987 [FZD2]).
* FZD3 group acts indirectly on DVL1/DVL3.
* DVL1/DVL3 inhibits GSK3B.
* DVL1/DVL3 binds CSNK2A1/CSNK2A2.
* GSK3B inhibits CTNNB1 by phosphorylation.
* CTNNB1 activates TCF7/TCF7L2/LEF1.
* TCF7/TCF7L2/LEF1 induces expression of MYC, JUN, CCND1/CCND2/CCND3, PPARD and MMP7.
* RNF43 inhibits FZD3 group.
* CER1 inhibits WNT2 group (WNT2, WNT2B, WNT3A, WNT3, WNT4, WNT5A, WNT5B, WNT7B, WNT7A, WNT9A, WNT9B, WNT10A, WNT11, WNT16, 104579097 [WNT4]).
* WNT2 group activates FZD3 group and LRP6/LRP5.
* LRP6/LRP5 binds FZD3 group.
* NOTUM inhibits WNT2 group.
* SERPINF1 inhibits LRP6/LRP5.
* SFRP1 group (SFRP1, SFRP2, FRZB, SFRP5) inhibits WNT2 group and FZD3 group.
* PRKACB binds PSEN1.
* PRKACB inhibits GSK3B.
* PRKACB phosphorylates CTNNB1.
* PSEN1 activates CTNNB1.
* CSNK1A1 binds AXIN1/AXIN2 and CTNNB1.
* AXIN1/AXIN2 binds CSNK1E, DVL1/DVL3, GSK3B, APC/104580236 [APC] and CTNNB1.
* APC/104580236 [APC] binds CTNNB1 and DVL1/DVL3.
* MAP3K7 phosphorylates NLK.
* NLK inhibits TCF7/TCF7L2/LEF1 by phosphorylation.
* SIRT1 inhibits CTNNB1.
* RUVBL1 binds TCF7/TCF7L2/LEF1 and CTNNB1.
* SMAD4/104565903 [SMAD4] activates TCF7/TCF7L2/LEF1.
* CREBBP/EP300 binds TCF7/TCF7L2/LEF1.
* WIF1 inhibits WNT2 group.
* DKK2 inhibits LRP6/LRP5.
* SOST inhibits LRP6/LRP5.
* BAMBI activates LRP6/LRP5 and FZD3 group by binding.
* BAMBI activates DVL1/DVL3.
* APCDD1/APCDD1L inhibits WNT2 group and LRP6/LRP5.
* NKD1 activates DVL1/DVL3.
* NKD1 inhibits DVL1/DVL3.
* DVL1/DVL3 acts indirectly on RAC1/RAC2/RAC3.
* DVL1/DVL3 binds VANGL2/VANGL1 and PRICKLE2/PRICKLE1.
* PRICKLE2/PRICKLE1 binds VANGL2/VANGL1.
* RAC1/RAC2/RAC3 activates MAPK9/MAPK8/MAPK10.
* SENP2 inhibits DVL1/DVL3.
* APC/104580236 [APC] binds SKP1.
* SKP1 binds TBL1XR1/TBL1X.
* TBL1XR1/TBL1X binds APC/104580236 [APC].
* TBL1XR1/TBL1X ubiquitinates CTNNB1.
* SIAH1 binds CACYBP and CTNNB1.
* CACYBP binds SKP1.
* BTRC/FBXW11 ubiquitinates CTNNB1.
* BTRC/FBXW11 binds SKP1.
* SKP1 binds CUL1.
* CUL1 binds RBX1.
* CTNNBIP1 inhibits CTNNB1.
* CTBP1/CTBP2/104571372 [CTBP] inhibits TCF7/TCF7L2/LEF1.
* TLE3 group (TLE3, TLE1, TLE4, TLE2) inhibits TCF7/TCF7L2/LEF1.
* RHOA acts indirectly on MAPK9/MAPK8/MAPK10.
* RHOA dissociates from DAAM1/DAAM2.
* RHOA activates ROCK2.
* DAAM1/DAAM2 binds DVL1/DVL3.
* WNT11 activates FZD3 group.
* FZD3 group binds GPC4 and ROR1/ROR2.
* INVS binds DVL1/DVL3.
* WNT5A/WNT5B activates FZD3 group.
* FZD3 group acts indirectly on PLCB4/PLCB1/PLCB2.
* PLCB4/PLCB1/PLCB2 is linked to CAMK2G group (CAMK2G, CAMK2B, CAMK2D, CAMK2A), PPP3CA group (PPP3CA, PPP3CB, PPP3CC, PPP3R1) and PRKCA/PRKCB via Calcium cation.
* PPP3CA group dephosphorylates NFATC1/NFATC2/NFATC3.

Genes:
* WNT2 (104569621): wingless-type MMTV integration site family, member 2 [K00182]
* WNT2B (104569842): wingless-type MMTV integration site family, member 2 [K00182]
* WNT3A (104565104): wingless-type MMTV integration site family, member 3 [K00312]
* WNT3 (104580737): wingless-type MMTV integration site family, member 3 [K00312]
* WNT4 (104571409): wingless-type MMTV integration site family, member 4 [K00408]
* 104579097: wingless-type MMTV integration site family, member 4 [K00408]
* WNT5A (104571794): wingless-type MMTV integration site family, member 5 [K00444]
* WNT5B (104580790): wingless-type MMTV integration site family, member 5 [K00444]
* WNT7B (104566602): wingless-type MMTV integration site family, member 7 [K00572]
* WNT7A (104567731): wingless-type MMTV integration site family, member 7 [K00572]
* WNT9A (104575606): wingless-type MMTV integration site family, member 9 [K01064]
* WNT9B (104580740): wingless-type MMTV integration site family, member 9 [K01064]
* WNT10A (104568470): wingless-type MMTV integration site family, member 10 [K01357]
* WNT11 (104565814): wingless-type MMTV integration site family, member 11 [K01384]
* MMP7 (104571784): matrilysin [K01397; EC 3.4.24.23]
* WNT16 (104568424): wingless-type MMTV integration site family, member 16 [K01558]
* CER1 (104572085): cerberus 1 [K01645]
* WIF1 (104574966): WNT inhibitory factor 1 [K01691]
* APC (104571596): adenomatosis polyposis coli protein [K02085]
* 104580236: adenomatosis polyposis coli protein [K02085]
* CTNNB1 (104569486): catenin beta 1 [K02105]
* AXIN1 (104578614): axin 1 [K02157]
* DKK2 (104578542): dickkopf 1/2/4 [K02165]
* SFRP1 (104574818): secreted frizzled-related protein 1 [K02166]
* SFRP2 (104566012): secreted frizzled-related protein 2 [K02176]
* SFRP5 (104576886): secreted frizzled-related protein 5 [K02222]
* 104578987: frizzled 2 [K02235]
* FZD3 (104581040): frizzled 3 [K02329]
* DVL1 (104573677): segment polarity protein dishevelled [K02353]
* DVL3 (104578241): segment polarity protein dishevelled [K02353]
* FZD4 (104578199): frizzled-4 [K02354]
* FZD5 (104571910): frizzled 5/8 [K02375]
* FZD6 (104580424): frizzled 6 [K02376]
* FZD7 (104571903): frizzled 1/7 [K02432]
* FZD1 (104574869): frizzled 1/7 [K02432]
* TCF7 (104572832): transcription factor 7-like 2 [K02620]
* PRKCA (104572607): protein kinase C alpha type [K02677; EC 2.7.11.13]
* FZD9 (104566408): frizzled-9 [K02842]
* FZD10 (104578125): frizzled-10 [K02842]
* LRP6 (104568065): low density lipoprotein receptor-related protein 5/6 [K03068]
* LRP5 (104574723): low density lipoprotein receptor-related protein 5/6 [K03068]
* GSK3B (104564912): LOW QUALITY PROTEIN: glycogen synthase kinase-3 beta [K03083; EC 2.7.11.26]
* SKP1 (104572830): S-phase kinase-associated protein 1 [K03094]
* CSNK2A1 (104567254): casein kinase II subunit alpha isoform X1 [K03097; EC 2.7.11.1]
* CSNK2A2 (104570369): casein kinase II subunit alpha' [K03097; EC 2.7.11.1]
* NKD1 (104568036): naked cuticle [K03213]
* SENP2 (104574000): sentrin-specific protease 2 [K03345; EC 3.4.22.68]
* CUL1 (104567377): cullin 1 [K03347]
* BTRC (104578419): F-box and WD-40 domain protein 1/11 [K03362]
* FBXW11 (104578900): F-box and WD-40 domain protein 1/11 [K03362]
* RBX1 (104574103): E3 ubiquitin-protein ligase RBX1 [K03868; EC 2.3.2.32]
* LGR5 (104564631): leucine-rich repeat-containing G protein-coupled receptor 5 [K04308]
* LGR4 (104579053): leucine-rich repeat-containing G protein-coupled receptor 4 [K04309]
* PRKACB (104572000): cAMP-dependent protein kinase catalytic subunit beta [K04345; EC 2.7.11.11]
* PPP3CA (104567004): serine/threonine-protein phosphatase 2B catalytic subunit alpha isoform [K04348; EC 3.1.3.16]
* PPP3CB (104577463): serine/threonine-protein phosphatase 2B catalytic subunit beta isoform isoform X1 [K04348; EC 3.1.3.16]
* PPP3CC (104581026): serine/threonine-protein phosphatase 2B catalytic subunit gamma isoform isoform X1 [K04348; EC 3.1.3.16]
* MYC (104570855): myc proto-oncogene protein [K04377]
* AXIN2 (104578423): axin 2 [K04385]
* RAC1 (104573748): ras-related C3 botulinum toxin substrate 1 isoform X1 [K04392]
* MAP3K7 (104575445): mitogen-activated protein kinase kinase kinase 7 isoform X1 [K04427; EC 2.7.11.25]
* MAPK9 (104567755): mitogen-activated protein kinase 9 isoform X1 [K04440; EC 2.7.11.24]
* MAPK8 (104573205): mitogen-activated protein kinase 8 isoform X1 [K04440; EC 2.7.11.24]
* MAPK10 (104573426): mitogen-activated protein kinase 10 [K04440; EC 2.7.11.24]
* NFATC1 (104567036): nuclear factor of activated T-cells, cytoplasmic 1 isoform X1 [K04446]
* JUN (104568780): transcription factor AP-1 [K04448]
* NLK (104577661): serine/threonine-protein kinase NLK isoform X1 [K04468; EC 2.7.11.24]
* TCF7L2 (104570256): transcription factor 7-like 2 [K04491]
* LEF1 (104578540): lymphoid enhancer-binding factor 1 [K04492]
* CTNNBIP1 (104569263): beta-catenin-interacting protein 1 (inhibitor of beta-catenin and Tcf-4) [K04493]
* CTBP1 (104566749): C-terminal-binding protein 1-like [K04496; EC 1.1.1.428]
* CTBP2 (104570089): C-terminal-binding protein 2 [K04496; EC 1.1.1.428]
* 104571372: C-terminal-binding protein 2-like [K04496; EC 1.1.1.428]
* TLE3 (104570398): groucho [K04497]
* TLE1 (104572632): groucho [K04497]
* TLE4 (104577810): groucho [K04497]
* TLE2 (104580092): groucho [K04497]
* CREBBP (104569768): LOW QUALITY PROTEIN: CREB-binding protein [K04498; EC 2.3.1.48]
* EP300 (104574104): LOW QUALITY PROTEIN: histone acetyltransferase p300 [K04498; EC 2.3.1.48]
* RUVBL1 (104577792): ruvB-like 1 [K04499; EC 5.6.2.4]
* 104565903: mothers against decapentaplegic homolog 4 [K04501]
* SMAD4 (104575613): mothers against decapentaplegic homolog 4 [K04501]
* CCND1 (104576329): G1/S-specific cyclin-D1 [K04503]
* PPARD (104576369): peroxisome proliferator-activated receptor delta [K04504]
* PSEN1 (104565229): presenilin-1 isoform X1 [K04505; EC 3.4.23.-]
* SIAH1 (104578660): E3 ubiquitin-protein ligase SIAH1 [K04506; EC 2.3.2.27]
* CACYBP (104566556): calcyclin binding protein [K04507]
* TBL1XR1 (104573229): transducin (beta)-like 1 [K04508]
* TBL1X (104578368): transducin (beta)-like 1 [K04508]
* VANGL2 (104566486): vang-like [K04510]
* VANGL1 (104566937): vang-like [K04510]
* PRICKLE2 (104568292): prickle [K04511]
* PRICKLE1 (104574004): prickle [K04511]
* DAAM1 (104568159): disheveled-associated activator of morphogenesis 1 [K04512]
* DAAM2 (104568294): disheveled-associated activator of morphogenesis 2 isoform X1 [K04512]
* RHOA (104576711): transforming protein RhoA [K04513]
* CAMK2G (104571147): calcium/calmodulin-dependent protein kinase type II subunit gamma [K04515; EC 2.7.11.17]
* CAMK2B (104574575): calcium/calmodulin-dependent protein kinase type II subunit beta-like [K04515; EC 2.7.11.17]
* CAMK2D (104577244): calcium/calmodulin-dependent protein kinase type II subunit delta [K04515; EC 2.7.11.17]
* CAMK2A (104579951): calcium/calmodulin-dependent protein kinase type II subunit alpha isoform X1 [K04515; EC 2.7.11.17]
* CELSR1 (104576417): cadherin EGF LAG seven-pass G-type receptor 1 [K04600]
* CELSR3 (104571045): LOW QUALITY PROTEIN: cadherin EGF LAG seven-pass G-type receptor 3-like [K04602]
* ROR1 (104567878): tyrosine-protein kinase transmembrane receptor ROR1 [K05122; EC 2.7.10.1]
* ROR2 (104580457): tyrosine-protein kinase transmembrane receptor ROR2 [K05123; EC 2.7.10.1]
* PLCB4 (104571101): 1-phosphatidylinositol 4,5-bisphosphate phosphodiesterase beta-4 isoform X1 [K05858; EC 3.1.4.11]
* PLCB1 (104576555): 1-phosphatidylinositol 4,5-bisphosphate phosphodiesterase beta-1 [K05858; EC 3.1.4.11]
* PLCB2 (104580063): 1-phosphatidylinositol 4,5-bisphosphate phosphodiesterase beta-2 [K05858; EC 3.1.4.11]
* PPP3R1 (104568256): serine/threonine-protein phosphatase 2B regulatory subunit [K06268]
* RAC2 (104576733): Ras-related C3 botulinum toxin substrate 2 [K07860]
* RAC3 (104570223): Ras-related C3 botulinum toxin substrate 3 [K07861]
* GPC4 (104570716): glypican 4 [K08110]
* LGR6 (104567780): leucine-rich repeat-containing G protein-coupled receptor 6 [K08399]
* CSNK1A1 (104575267): casein kinase I isoform alpha [K08957; EC 2.7.11.1]
* CSNK1E (104576751): casein kinase I isoform epsilon [K08960; EC 2.7.11.1]
* CCND2 (104575218): G1/S-specific cyclin-D2 [K10151]
* CCND3 (104574446): G1/S-specific cyclin-D3 [K10152]
* BAMBI (104570461): BMP and activin membrane-bound inhibitor [K10162]
* SIRT1 (104580153): NAD-dependent protein deacetylase sirtuin-1 [K11411; EC 2.3.1.286]
* RNF43 (104576008): E3 ubiquitin-protein ligase RNF43 [K15694; EC 2.3.2.27]
* ZNRF3 (104566532): E3 ubiquitin-protein ligase ZNRF3 [K16273; EC 2.3.2.27]
* SOST (104576607): sclerostin [K16834]
* NFATC2 (104572247): nuclear factor of activated T-cells, cytoplasmic 2 [K17332]
* NFATC3 (104574431): nuclear factor of activated T-cells, cytoplasmic 3 [K17333]
* ROCK2 (104577346): rho-associated protein kinase 2 isoform X1 [K17388; EC 2.7.11.39]
* RSPO1 (104576811): R-spondin 1 [K19471]
* SERPINF1 (104580929): pigment epithelium-derived factor [K19614]
* INVS (104572457): inversin [K19626]
* PRKCB (104573959): protein kinase C beta type [K19662; EC 2.7.11.13]
* NOTUM (104564882): protein notum homolog [K19882; EC 3.1.1.98]
* ANKRD6 (104580552): ankyrin repeat domain-containing protein 6 [K21435]
* CCN4 (104576545): CCN family member 4 [K22471]
* RSPO2 (104578335): R-spondin 2 [K23097]
* RSPO3 (104572143): R-spondin 3 [K23098]
* RSPO4 (104568234): R-spondin 4 [K23099]
* CBY1 (104572926): protein chibby 1 [K23402]
* SMAD3 (104568338): mothers against decapentaplegic homolog 3 [K23605]
* FRZB (104568799): secreted frizzled-related protein 3 [K25481]
* CCDC88C (104568826): protein Daple [K25811]
* APCDD1 (104566056): protein APCDD1 [K25812]
* APCDD1L (104575826): protein APCDD1 [K25812]
* MCC (104571521): colorectal mutant cancer protein [K26734]

The pathway described above: Wnt signaling pathway - Tinamus guttatus (white-throated tinamou)
KEGG pathway tgt04310
Class: Environmental Information Processing > Signal transduction
